Organism: Haloarcula amylolytica JCM 13557. Proteins placed by automatic annotation (unreviewed entries).

Sub-pathway: acetate and pyruvate from L-glutamate
Step 1 of 4: methylaspartate mutase (EC 5.4.99.1). Genes: glmS (C442_08421, M0KPF2), glmS (C442_07106, M0KSQ5), glmE (C442_08416, M0KTI8)
  (2S,3S)-3-methyl-L-aspartate = L-glutamate [RHEA:12857]
Step 2 of 4: methylaspartate ammonia-lyase (EC 4.3.1.2). Genes: C442_08411 (M0KS66)
  (2S,3S)-3-methyl-L-aspartate = mesaconate + NH4(+) [RHEA:12829]

Pathway: L-glutamate degradation via mesaconate pathway (amino-acid degradation) in Haloarcula amylolytica JCM 13557.
